# Vesicle trafficking > retrograde trafficking > Coat protein I (COPI) coatomer machinery > coat protein recruiting > ARF-GTPase activities > ARF-GTPase (ARFB1)

Organism: Chenopodium quinoa
Source: MapMan bin assignment (MapMan store resource 546)

Genes assigned to this bin (2):
- aur62005906-ra
- aur62028161-ra

Identifier: 22.2.1.2.1.2
Parent bin: Vesicle trafficking > retrograde trafficking > Coat protein I (COPI) coatomer machinery > coat protein recruiting > ARF-GTPase activities
